MapMan bin: Protein homeostasis > ubiquitin-proteasome system > ubiquitin-fold protein conjugation > Cullin-based ubiquitylation complexes > CUL4-DDB1 E3 ubiquitin ligase complexes > substrate adaptor activities > substrate adaptor (OZS3)
Species: Ananas comosus
Database: MapMan bin assignment (PLAZA 5.0)
Identifier: 19.2.2.8.3.4.1
Parent bin: Protein homeostasis > ubiquitin-proteasome system > ubiquitin-fold protein conjugation > Cullin-based ubiquitylation complexes > CUL4-DDB1 E3 ubiquitin ligase complexes > substrate adaptor activities

Genes assigned to this bin (1):
- LOC109714346 (WD repeat-containing protein 70)
